Organism: Ammonifex degensii KC4, genome GCF_000024605.1 (Clostridia); 9 of 11 orthologous groups of one pathway present.

- IlvB, Acetolactate synthase large subunit (COG0028; EC 2.2.1.6): ADEG_RS01130 (WP_015738271.1, 552 aa)
  2 pyruvate + H(+) = (2S)-2-acetolactate + CO2
- IlvH, Acetolactate synthase small subunit (COG0440; EC 2.2.1.6): ADEG_RS01135 (WP_015738272.1, 164 aa)
  2 pyruvate + H(+) = (2S)-2-acetolactate + CO2
- IlvC, Ketol-acid reductoisomerase (COG0059; EC 1.1.1.86): ADEG_RS01140 (WP_015738273.1, 330 aa)
  (1) (2R)-2,3-dihydroxy-3-methylbutanoate + NADP(+) = (2S)-2-acetolactate + NADPH + H(+). (2) (2R,3R)-2,3-dihydroxy-3-methylpentanoate + NADP(+) = (S)-2-ethyl-2-hydroxy-3-oxobutanoate + NADPH + H(+)
- IlvD, Dihydroxyacid dehydratase (COG0129; EC 4.2.1.9): ADEG_RS01125 (WP_015738270.1, 553 aa)
  (2R)-2,3-dihydroxy-3-methylbutanoate = 3-methyl-2-oxobutanoate + H2O
- LeuA, Isopropylmalate synthase (COG0119; EC 2.3.3.13): ADEG_RS01145 (WP_015738274.1, 525 aa), ADEG_RS01160 (WP_015738277.1, 522 aa), ADEG_RS05565 (WP_015739102.1, 381 aa)
  3-methyl-2-oxobutanoate + acetyl-CoA + H2O = (2S)-2-isopropylmalate + CoA + H(+)
- LeuC, 3-isopropylmalate dehydratase large subunit (COG0065; EC 4.2.1.33): ADEG_RS01150 (WP_015738275.1, 421 aa), ADEG_RS05570 (WP_015739103.1, 418 aa)
  (2R,3S)-3-isopropylmalate = (2S)-2-isopropylmalate
- LeuD, 3-isopropylmalate dehydratase small subunit (COG0066; EC 4.2.1.33): ADEG_RS01155 (WP_015738276.1, 163 aa), ADEG_RS05575 (WP_245527976.1, 169 aa)
  (2R,3S)-3-isopropylmalate = (2S)-2-isopropylmalate
- IlvE, Branched-chain amino acid aminotransferase (COG0115; EC 2.6.1.42): ADEG_RS01120 (WP_041458939.1, 292 aa)
  L-leucine + 2-oxoglutarate = 4-methyl-2-oxopentanoate + L-glutamate
- AspB, Alanine aminotransferase (COG0436; EC 2.6.1.2): ADEG_RS00220 (WP_012818204.1, 401 aa), ADEG_RS06970 (WP_015739359.1, 398 aa), ADEG_RS06975 (WP_015739360.1, 391 aa)
  L-alanine + 2-oxoglutarate = pyruvate + L-glutamate
Not found in this genome: IlvA (COG1171), TyrB (COG1448)

Pathway or system: Isoleucine, leucine, valine biosynthesis.
